# Predicted complex ADCY9-FLRT3-SPPL2A-TGFA
Organism: Homo sapiens
Complex Portal accession: CPX-24517

Components:
ADCY9 (Adenylate cyclase type 9, UniProt O60503)
TGFA (Protransforming growth factor alpha, UniProt P01135)
SPPL2A (Signal peptide peptidase-like 2A, UniProt Q8TCT8)
FLRT3 (Leucine-rich repeat transmembrane protein FLRT3, UniProt Q9NZU0)

hu.MAP: huMAP3_14460.1
Evidence: machine learning method evidence used in automatic assertion (ECO:0008004)